A KEGG organism pathway
Organism: Rhizobium tumorigenes (Prokaryotes > Bacteria > Alphaproteobacteria > Rhizobium)
The steps and any description are KEGG's general ones. This genome's genes are matched to them by orthology.

## Genes
- rocF (PR017_14190): arginase [K01476; EC 3.5.3.1]
- rocF (PR017_22260): arginase [K01476; EC 3.5.3.1]
- odc2 (PR017_12385): ornithine/lysine decarboxylase [K01581; EC 4.1.1.17]
- PR017_27680: type III PLP-dependent enzyme [K01581; EC 4.1.1.17]
- petA (PR017_10130): ubiquinol-cytochrome c reductase iron-sulfur subunit [K00411; EC 7.1.1.8]

This pathway is Efferocytosis - Rhizobium tumorigenes.
KEGG pathway rtu04148
Class: Cellular Processes > Transport and catabolism
